Organism: Oxalicibacterium solurbis. Proteins placed by automatic annotation (unreviewed entries).

Sub-pathway: 7,8-dihydrofolate from 2-amino-4-hydroxy-6-hydroxymethyl-7,8-dihydropteridine diphosphate and 4-aminobenzoate
Step 2 of 2: tetrahydrofolate synthase (EC 6.3.2.17); dihydrofolate synthase (EC 6.3.2.12). Genes: folC (GCM10011430_16630, A0A8J3AVR6)
  (6S)-5,6,7,8-tetrahydrofolyl-(gamma-L-Glu)(n) + L-glutamate + ATP = (6S)-5,6,7,8-tetrahydrofolyl-(gamma-L-Glu)(n+1) + ADP + phosphate + H(+) [RHEA:10580]
  7,8-dihydropteroate + L-glutamate + ATP = 7,8-dihydrofolate + ADP + phosphate + H(+) [RHEA:23584]
  10-formyltetrahydrofolyl-(gamma-L-Glu)(n) + L-glutamate + ATP = 10-formyltetrahydrofolyl-(gamma-L-Glu)(n+1) + ADP + phosphate + H(+) [RHEA:51904]
  (6R)-5,10-methylenetetrahydrofolyl-(gamma-L-Glu)(n) + L-glutamate + ATP = (6R)-5,10-methylenetetrahydrofolyl-(gamma-L-Glu)(n+1) + ADP + phosphate + H(+) [RHEA:51912]

Sub-pathway: 5,6,7,8-tetrahydrofolate from 7,8-dihydrofolate
Step 1 of 1: dihydrofolate reductase (EC 1.5.1.3). Genes: GCM10011430_04620 (A0A8J3B1E7)
  (6S)-5,6,7,8-tetrahydrofolate + NADP(+) = 7,8-dihydrofolate + NADPH + H(+) [RHEA:15009]

Not placed at a step:
Other members. Genes: folK (GCM10011430_13000, A0A8J3AZ18)

Pathway: tetrahydrofolate biosynthesis (cofactor biosynthesis) in Oxalicibacterium solurbis.
